Staphylococcus agnetis IVB6212

Carbohydrate-active enzymes of this genome, by CAZy family (locus or protein name [GenBank protein]).
Taxonomy ID: 985762
Lineage: cellular organisms; Bacteria; Bacillati; Bacillota; Bacilli; Caryophanales; Staphylococcaceae; Staphylococcus
Glycoside Hydrolases (GH) in 16 proteins; GlycosylTransferases (GT) in 23 proteins; Polysaccharide Lyases (PL) in 1 proteins; Carbohydrate Esterases (CE) in 1 proteins; Carbohydrate-Binding Modules (CBM) in 5 proteins

GH1
  MUA11_00635 [UXU55068.1]
  MUA11_03420 (LacG) [UXU55592.1]
GH2
  MUA11_01005 (UidA) [UXU55136.1]
GH3
  MUA11_00960 [UXU55127.1]
GH13
  MUA11_11120 (TreC) [UXU54822.1]
GH32
  MUA11_04115 [UXU55710.1]
GH73
  MUA11_00565 [UXU55055.1]
  MUA11_05105 [UXU55863.1]
  MUA11_01795 [UXU55282.1]
  MUA11_08730 [UXU54397.1]
  MUA11_02930 [UXU55495.1]
GH170
  MUA11_02885 [UXU55486.1]
GHnc
  MUA11_00395 [UXU55033.1]
  MUA11_04285 [UXU55739.1]
  MUA11_01435 [UXU55214.1]
  MUA11_02050 [UXU55332.1]
GT2
  MUA11_08685 [UXU54388.1]
  MUA11_09930 [UXU54618.1]
  MUA11_01850 [UXU55293.1]
  MUA11_01840 [UXU55291.1]
GT4
  MUA11_08695 [UXU54390.1]
  MUA11_08680 [UXU54387.1]
  MUA11_02175 [UXU55355.1]
  MUA11_02620 [UXU55437.1]
  MUA11_01095 (GtfA) [UXU55148.1]
  MUA11_06565 (BshA) [UXU53981.1]
  MUA11_01845 [UXU55292.1]
  MUA11_08655 [UXU54382.1]
GT8
  MUA11_01100 (GtfB) [UXU55149.1]
GT26
  MUA11_10230 [UXU54674.1]
GT28
  MUA11_08875 [UXU54422.1]
  MUA11_06725 [UXU54012.1]
GT51
  MUA11_06605 [UXU53989.1]
  MUA11_05305 [UXU55903.1]
  MUA11_04505 (SgtB) [UXU55782.1]
GT119
  MUA11_03915 [UXU55676.1]
  MUA11_08365 [UXU54326.1]
GTnc
  MUA11_02155 [UXU55352.1]
  MUA11_09960 [UXU54623.1]
PL8
  MUA11_11455 [UXU54883.1]
CE9
  MUA11_04755 (NagA) [UXU55802.1]
CBM50
  MUA11_03850 [UXU55665.1]
  MUA11_09695 [UXU54573.1]
  MUA11_06465 [UXU53962.1]
CBM50+CBM50
  MUA11_10120 [UXU54652.1]
CBM50+CBM50+CBM50
  MUA11_11175 [UXU54832.1]